DNA replication in Megalodesulfovibrio gigas DSM 1382 = ATCC 19364

Class: Genetic information processing. Proteins placed by automatic annotation (unreviewed entries).

Member: ribonucleoside-diphosphate reductase (EC 1.17.4.1). Genes: DGI_0841 (T2G9E0)
  a 2'-deoxyribonucleoside 5'-diphosphate + [thioredoxin]-disulfide + H2O = a ribonucleoside 5'-diphosphate + [thioredoxin]-dithiol [RHEA:23252]
